# External stimuli response > pathogen > effector-triggered immunity (ETI) network > EDS1-PAD4/SAG101 signalling heterodimers

Organism: Oryza sativa ssp. japonica
Source: MapMan bin assignment (PLAZA 5.0)

External stimuli response > pathogen > effector-triggered immunity (ETI) network > EDS1-PAD4/SAG101 signalling heterodimers > component EDS1 (2):
LOC4346962, LOC4349988

External stimuli response > pathogen > effector-triggered immunity (ETI) network > EDS1-PAD4/SAG101 signalling heterodimers > component PAD4 (1):
LOC4349988

Identifier: 26.9.2.4
Parent bin: External stimuli response > pathogen > effector-triggered immunity (ETI) network
Child terms with annotated genes: External stimuli response > pathogen > effector-triggered immunity (ETI) network > EDS1-PAD4/SAG101 signalling heterodimers > component EDS1 (2); External stimuli response > pathogen > effector-triggered immunity (ETI) network > EDS1-PAD4/SAG101 signalling heterodimers > component PAD4 (1)
